A KEGG organism pathway
Organism: Alligator mississippiensis (American alligator) (Eukaryotes > Animals > Reptiles > Crocodylia)
Genes are placed on KEGG's reference pathway by orthology. The organism may not use every step.

[Interactions and regulation (reference wiring, genes placed by orthology)]
  TRIM25/102563553 [TRIM25]/109284796 [TRIM25] activates RIGI by ubiquitination.
  CYLDL/CYLD/102564689 [CYLD] inhibits RIGI.
  RNF125 inhibits RIGI by ubiquitination.
  The complex of ATG5 + ATG12 binds RIGI.
  SIKE1 inhibits IKBKE.
  DDX3X binds TBK1.
  PIN1 binds IRF3.
  IRF3 induces expression of 102570269 [IFNA]/109281289 [IFNA].
  ADAR inhibits RNA.
  DHX58 inhibits RIGI.
  DHX58 activates IFIH1.
  TKFC inhibits IFIH1.
  RNF125 inhibits IFIH1 by ubiquitination.
  TRADD binds TRAF3, TANK and the complex of FADD + RIPK1.
  TRAF3 binds TANK.
  OTUD5 inhibits TRAF3.
  The complex of TANK + AZI2 + TBKBP1 activates IKBKG.
  The complex of IKBKE + TBK1 + IKBKG activates IRF3 and IRF7 by phosphorylation.
  IRF7 induces expression of 102570269 [IFNA]/109281289 [IFNA].
  TRAF2 activates MAP3K7.
  MAP3K7 indirectly activates NFKB1/RELA and MAPK14 group (MAPK14, MAPK11, MAPK12, MAPK13).
  NFKB1/RELA induces expression of 102570269 [IFNA]/109281289 [IFNA], CXCL8 group (CXCL8, IL8L1, IL8, 102567713 [IL8]), TNF, IL12A/IL12B/106737635 [IL12B] and CXCL10/102569407 [CXCL10].
  FADD activates the complex of CASP8/CASP18 + CASP10.
  The complex of CASP8/CASP18 + CASP10 indirectly activates the complex of CHUK + IKBKB + IKBKG.
  IKBKB phosphorylates NFKBIA.
  NFKBIA dissociates from NFKB1/RELA.
  TRAF6 activates MAP3K1.
  MAP3K1 indirectly activates NFKB1/RELA, MAPK10/MAPK8/MAPK9 and MAPK14 group.

[Genes]
  TKFC (102566051): triose/dihydroxyacetone kinase / FAD-AMP lyase (cyclizing) [K00863; EC 2.7.1.28, 2.7.1.29, 4.6.1.15]
  FADD (102572187): FAS-associated death domain protein [K02373]
  NFKB1 (102558052): nuclear factor kappa B subunit 1 [K02580]
  RIPK1 (102572936): receptor-interacting serine/threonine-protein kinase 1 [K02861; EC 2.7.11.1]
  TNF (102569751): tumor necrosis factor [K03156]
  TRADD (102573740): TNFRSF1A associated via death domain [K03171]
  TRAF2 (102564363): TNF receptor associated factor 2 [K03173; EC 2.3.2.27]
  TRAF3 (102566882): TNF receptor-associated factor 3 [K03174]
  TRAF6 (102572036): TNF receptor associated factor 6 [K03175; EC 2.3.2.27]
  CASP8 (102573591): caspase 8 [K04398; EC 3.4.22.61]
  CASP18 (102575862): caspase 8 [K04398; EC 3.4.22.61]
  CASP10 (102573990): caspase 10 [K04400; EC 3.4.22.63]
  MAP3K1 (102562794): mitogen-activated protein kinase kinase kinase 1 [K04416; EC 2.7.11.25]
  MAP3K7 (102569201): mitogen-activated protein kinase kinase kinase 7 [K04427; EC 2.7.11.25]
  MAPK10 (102566087): mitogen-activated protein kinase 10 [K04440; EC 2.7.11.24]
  MAPK8 (102570366): mitogen-activated protein kinase 8 [K04440; EC 2.7.11.24]
  MAPK9 (102570628): mitogen-activated protein kinase 9 [K04440; EC 2.7.11.24]
  MAPK14 (102565670): mitogen-activated protein kinase 14 [K04441; EC 2.7.11.24]
  MAPK11 (102571177): mitogen-activated protein kinase 11 [K04441; EC 2.7.11.24]
  MAPK12 (102571419): mitogen-activated protein kinase 12 [K04441; EC 2.7.11.24]
  MAPK13 (106736779): mitogen-activated protein kinase 13 [K04441; EC 2.7.11.24]
  CHUK (106736873): conserved helix-loop-helix ubiquitous kinase [K04467; EC 2.7.11.10]
  NFKBIA (102559903): NFKB inhibitor alpha [K04734]
  RELA (102573364): RELA proto-oncogene, NF-kB subunit [K04735]
  IL12A (102576541): interleukin 12A [K05406]
  TBK1 (106737001): TANK binding kinase 1 [K05410; EC 2.7.11.10]
  IRF3 (102560503): interferon regulatory factor 3 [K05411]
  102570269: interferon alpha-7-like [K05414]
  109281289: interferon type B-like [K05414]
  IL12B (102568125): interleukin 12B [K05425]
  106737635: interleukin-12 subunit beta [K05425]
  IKBKB (102561936): inhibitor of nuclear factor kappa B kinase subunit beta [K07209; EC 2.7.11.10]
  IKBKG (102561500): inhibitor of nuclear factor kappa B kinase subunit gamma [K07210]
  IKBKE (102560016): inhibitor of nuclear factor kappa-B kinase subunit epsilon [K07211; EC 2.7.11.10]
  ATG12 (102562069): autophagy related 12 [K08336]
  ATG5 (102574808): autophagy related 5 [K08339]
  CYLDL (102559694): ubiquitin carboxyl-terminal hydrolase CYLD [K08601; EC 3.4.19.12]
  102564689: ubiquitin carboxyl-terminal hydrolase CYLD [K08601; EC 3.4.19.12]
  CYLD (106736827): CYLD lysine 63 deubiquitinase [K08601; EC 3.4.19.12]
  IRF7 (102564189): interferon regulatory factor 7 [K09447]
  PIN1 (102563546): peptidyl-prolyl cis-trans isomerase NIMA-interacting 1 [K09578; EC 5.2.1.8]
  CXCL8 (102567477): interleukin-8 [K10030]
  102567713: interleukin-8-like [K10030]
  IL8L1 (102568190): interleukin-8 [K10030]
  IL8 (102574675): interleukin-8 [K10030]
  TRIM25 (102558244): tripartite motif containing 25 [K10652; EC 2.3.2.27]
  102563553: E3 ubiquitin/ISG15 ligase TRIM25 [K10652; EC 2.3.2.27]
  109284796: tripartite motif-containing protein 25 [K10652; EC 2.3.2.27]
  DDX3X (102564422): DEAD-box helicase 3, X-linked [K11594; EC 5.6.2.7]
  RNF125 (102574346): ring finger protein 125 [K12170; EC 2.3.2.27]
  RIGI (102565282): ATP-dependent RNA helicase DDX58 [K12646; EC 5.6.2.6]
  IFIH1 (102560357): interferon-induced helicase C domain-containing protein 1 [K12647; EC 5.6.2.6]
  DHX58 (102574115): ATP-dependent RNA helicase DHX58 [K12649; EC 5.6.2.6]
  TANK (102573341): TRAF family member-associated NF-kappa-B activator [K12650]
  AZI2 (102560904): 5-azacytidine-induced protein 2 [K12651]
  TBKBP1 (102560975): TANK-binding kinase 1-binding protein [K12652]
  NLRX1 (102563283): NLR family member X1 [K12653]
  STING1 (102571375): transmembrane protein 173 [K12654]
  OTUD5 (102565678): OTU deubiquitinase 5 [K12655; EC 3.4.19.12]
  SIKE1 (102566825): suppressor of IKBKE 1 [K12656]
  102569407: C-X-C motif chemokine 10 [K12671]
  CXCL10 (102569643): C-X-C motif chemokine 10 [K12671]
  ADAR (102575445): adenosine deaminase, RNA specific [K12968; EC 3.5.4.37]
  ZNFX1 (102563993): NFX1-type zinc finger-containing protein 1 [K27391]

Name of this pathway: RIG-I-like receptor signaling pathway - Alligator mississippiensis (American alligator)
KEGG pathway amj04622
Class: Organismal Systems > Immune system

Specific families of pattern recognition receptors are responsible for detecting viral pathogens and generating innate immune responses. Non-self RNA appearing in a cell as a result of intracellular viral replication is recognized by a family of cytosolic RNA helicases termed RIG-I-like receptors (RLRs). The RLR proteins include RIG-I, MDA5, and LGP2 and are expressed in both immune and nonimmune cells. Upon recognition of viral nucleic acids, RLRs recruit specific intracellular adaptor proteins to initiate signaling pathways that lead to the synthesis of type I interferon and other inflammatory cytokines, which are important for eliminating viruses.
